A KEGG organism pathway
Organism: Pseudomonas beijingensis (Prokaryotes > Bacteria > other Gammaproteobacteria > Pseudomonas)
The steps and any description are KEGG's general ones. This genome's genes are matched to them by orthology.
Only part of this genome's gene assignments is listed here.

[Reaction sequence 1 (genes listed for only part of it)]
Step 1: Chorismate <=> 4-Hydroxybenzoate. 4-Hydroxybenzoate + Pyruvate <=> Chorismate (R01302, EC 4.1.3.40). Catalysed by chorismate lyase: PSH84_00655.
Step 2: 4-Hydroxybenzoate + all-trans-Polyprenyl diphosphate => 4-Hydroxy-3-polyprenylbenzoate. all-trans-Polyprenyl diphosphate + 4-Hydroxybenzoate <=> 4-Hydroxy-3-polyprenylbenzoate + Diphosphate (R05000, EC 2.5.1.39). Catalysed by 4-hydroxybenzoate polyprenyltransferase: ubiA (PSH84_00650).
Step 3: 4-Hydroxy-3-polyprenylbenzoate => 2-Polyprenylphenol. 2-Polyprenylphenol + CO2 <=> 4-Hydroxy-3-polyprenylbenzoate (R04985, EC 4.1.1.98). Catalysed by 4-hydroxy-3-polyprenylbenzoate decarboxylase: ubiD (PSH84_27440).
Step 4: 2-Polyprenylphenol => 2-Polyprenyl-6-hydroxyphenol. Reaction R08768.
Step 5: 2-Polyprenyl-6-hydroxyphenol => 2-Polyprenyl-6-methoxyphenol. 2-Polyprenyl-6-hydroxyphenol + S-Adenosyl-L-methionine <=> 2-Polyprenyl-6-methoxyphenol + S-Adenosyl-L-homocysteine (R08769, EC 2.1.1.222). Catalysed by 2-polyprenyl-6-hydroxyphenyl methylase / 3-demethylubiquinone-9 3-methyltransferase: ubiG (PSH84_12835).
Step 6: 2-Polyprenyl-6-methoxyphenol => 2-Methoxy-6-all-trans-polyprenyl-1,4-benzoquinol. Reaction R12658.
Step 7: 2-Methoxy-6-all-trans-polyprenyl-1,4-benzoquinol => 5-Methoxy-2-methyl-3-(all-trans-polyprenyl)benzene-1,4-diol. S-Adenosyl-L-methionine + 2-Methoxy-6-all-trans-polyprenyl-1,4-benzoquinol <=> S-Adenosyl-L-homocysteine + 5-Methoxy-2-methyl-3-(all-trans-polyprenyl)benzene-1,4-diol (R09737, EC 2.1.1.201). Catalysed by demethylmenaquinone methyltransferase / 2-methoxy-6-polyprenyl-1,4-benzoquinol methylase: ubiE (PSH84_06685).
Step 8: 5-Methoxy-2-methyl-3-(all-trans-polyprenyl)benzene-1,4-diol => 3-Demethylubiquinol. Reaction R12067.
Step 9: 3-Demethylubiquinol => Ubiquinol. S-Adenosyl-L-methionine + 3-Demethylubiquinol <=> S-Adenosyl-L-homocysteine + Ubiquinol (R12657, EC 2.1.1.64). Catalysed by 2-polyprenyl-6-hydroxyphenyl methylase / 3-demethylubiquinone-9 3-methyltransferase: ubiG.

[Further reactions]
Chorismate <=> Isochorismate (R01717, EC 5.4.4.2). Catalysed by salicylate biosynthesis isochorismate synthase: PSH84_19120.
1,4-Dihydroxy-2-naphthoyl-CoA => 1,4-Dihydroxy-2-naphthoate. 1,4-Dihydroxy-2-naphthoyl-CoA + H2O <=> 1,4-Dihydroxy-2-naphthoate + CoA (R07262, EC 3.1.2.28). Catalysed by 1,4-dihydroxy-2-naphthoyl-CoA hydrolase: PSH84_04315.
Demethylmenaquinol => Menaquinol. Demethylmenaquinol + S-Adenosyl-L-methionine <=> Menaquinol + S-Adenosyl-L-homocysteine (R09736, EC 2.1.1.163). Catalysed by demethylmenaquinone methyltransferase / 2-methoxy-6-polyprenyl-1,4-benzoquinol methylase: ubiE.
Phylloquinone => Phylloquinol. Phylloquinone + NADH + H+ <=> Phylloquinol + NAD+ (R03816, EC 1.6.5.2). Catalysed by NAD(P)H dehydrogenase (quinone): wrbA (PSH84_03500).
Menaquinone => Menaquinol. Menaquinone + H+ + NADH <=> Menaquinol + NAD+ (R02964, EC 1.6.5.2). Catalysed by NAD(P)H dehydrogenase (quinone): wrbA.
4-Hydroxybenzoyl-CoA => 4-Hydroxybenzoate. 4-Hydroxybenzoyl-CoA + H2O <=> 4-Hydroxybenzoate + CoA (R01301, EC 3.1.2.23). Catalysed by 4-hydroxybenzoyl-CoA thioesterase: ybgC (PSH84_02555).
2-Polyprenyl-6-methoxy-1,4-benzoquinone + S-Adenosyl-L-methionine <=> 2-Polyprenyl-3-methyl-6-methoxy-1,4-benzoquinone + S-Adenosyl-L-homocysteine (R08774). Catalysed by demethylmenaquinone methyltransferase / 2-methoxy-6-polyprenyl-1,4-benzoquinol methylase: ubiE.

The pathway described above: Ubiquinone and other terpenoid-quinone biosynthesis - Pseudomonas beijingensis
KEGG pathway pbej00130
Class: Metabolism > Metabolism of cofactors and vitamins
